EMBL GEMs Cnuella takakiae RG1 1: Cysteine Metabolism
Organism: Cnuella takakiae RG1 1
14 reactions and 14 genes.
The model file names no subsystems; reactions are grouped by the subsystem or pathway that their identifiers have in BiGG, VMH, KEGG or MetaCyc, so a group may be only a fragment of its pathway.

1. Alanyl aminopeptidase (cys-gly), EC 3.4.13.18
   Cys-Gly + H2O -> L-Cysteine + Glycine  (cytosol)
   Genes: WP_073042686.1 or WP_073047753.1

2. Cysteine synthase  Thiosulfate, EC 2.5.1.47, 2.5.1.49, 4.2.99.8
   O-Acetyl-L-serine + Reduced thioredoxin + Thiosulfate <-> Acetate + L-Cysteine + H+ + Sulfite + Oxidized thioredoxin  (cytosol)
   Genes: WP_073041208.1

3. Cysteine Desulfhydrase, EC 4.4.1.8
   L-Cysteine + H2O -> Hydrogen sulfide + Ammonium + Pyruvate  (cytosol)
   Genes: WP_073043506.1 or WP_073044196.1

4. Cysteine synthase, EC 2.5.1.65
   O-Acetyl-L-serine + Hydrogen sulfide -> Acetate + L-Cysteine + H+  (cytosol)
   Genes: WP_073041208.1 or WP_073042701.1

5. Cysteine desulfurase
   L-Cysteine -> L-Alanine + Sulfur  (cytosol)
   Genes: WP_073047753.1

6. Cysteine transaminase, EC 2.6.1.3
   2-Oxoglutarate + L-Cysteine <-> L-Glutamate + Mercaptopyruvate  (cytosol)
   Genes: WP_073039958.1

7. Cysteine synthase, EC 2.5.1.47, 2.5.1.65
   O-Acetyl-L-serine + Hydrogen sulfide -> Acetate + L-Cysteine  (cytosol)
   Genes: WP_073041208.1

8. Sulfate adenyltransferase, EC 2.7.7.4
   ATP + GTP + H2O + Sulfate -> Adenosine 5'-phosphosulfate + GDP + Phosphate + Diphosphate  (cytosol)
   Genes: WP_073042197.1 or (WP_073040822.1 and WP_073040824.1)

9. Adenylyl-sulfate kinase, EC 2.7.1.25
   Adenosine 5'-phosphosulfate + ATP -> ADP + H+ + 3'-Phosphoadenylyl sulfate  (cytosol)
   Genes: WP_073044544.1 or (WP_073040822.1 and WP_073040824.1)

10. Phosphoadenylyl-sulfate reductase (thioredoxin), EC 1.8.4.8
   3'-Phosphoadenylyl sulfate + Reduced thioredoxin -> 2 H+ + Adenosine 3',5'-bisphosphate + Sulfite + Oxidized thioredoxin  (cytosol)
   Genes: WP_073046337.1

11. 3',5'-bisphosphate nucleotidase, EC 3.1.3.7
   H2O + Adenosine 3',5'-bisphosphate -> AMP + Phosphate  (cytosol)
   Genes: WP_073045772.1

12. Serine O-acetyltransferase, EC 2.3.1.30
   Acetyl-CoA + L-Serine <-> O-Acetyl-L-serine + Coenzyme A  (cytosol)
   Genes: WP_073042699.1

13. O-acetyl-L-serine sulfhydrylase, EC 2.5.1.47
   O-Acetyl-L-serine + Thiosulfate -> Acetate + S-Sulfo-L-cysteine  (cytosol)
   Genes: WP_073041208.1 or WP_073042701.1

14. S-sulfo-L-cysteine sulfite lyase
   2 Reduced glutathione + S-Sulfo-L-cysteine -> L-Cysteine + Oxidized glutathione + H+ + Sulfite  (cytosol)